Pathway: Lysine biosynthesis - Vibrio neocaledonicus
KEGG pathway vnl00300
Organism: Vibrio neocaledonicus (Prokaryotes > Bacteria > other Gammaproteobacteria > Vibrio)
Genes are placed on KEGG's reference pathway by orthology. The organism may not use every step.
Only part of this genome's gene assignments is listed here.
Class: Metabolism > Amino acid metabolism

Lysine biosynthesis, succinyl-DAP pathway, aspartate => lysine (module M00016, complete in this genome)
(1) L-Aspartate => 4-Phospho-L-aspartate. ATP + L-Aspartate <=> ADP + 4-Phospho-L-aspartate (R00480, EC 2.7.2.4). Catalysed by aspartate kinase: D3H41_07005, D3H41_13785, lysC (D3H41_14750); bifunctional aspartokinase / homoserine dehydrogenase 1: D3H41_02320; bifunctional aspartokinase / homoserine dehydrogenase 2: D3H41_15025.
(2) 4-Phospho-L-aspartate => L-Aspartate 4-semialdehyde. L-Aspartate 4-semialdehyde + Orthophosphate + NADP+ <=> 4-Phospho-L-aspartate + NADPH + H+ (R02291, EC 1.2.1.11). Catalysed by aspartate-semialdehyde dehydrogenase: asd (D3H41_11675), D3H41_11935.
(3) L-Aspartate 4-semialdehyde => (2S,4S)-4-Hydroxy-2,3,4,5-tetrahydrodipicolinate. L-Aspartate 4-semialdehyde + Pyruvate <=> (2S,4S)-4-Hydroxy-2,3,4,5-tetrahydrodipicolinate + H2O (R10147, EC 4.3.3.7). Catalysed by 4-hydroxy-tetrahydrodipicolinate synthase: D3H41_12350.
(4) (2S,4S)-4-Hydroxy-2,3,4,5-tetrahydrodipicolinate => 2,3,4,5-Tetrahydrodipicolinate. 2,3,4,5-Tetrahydrodipicolinate + NAD+ + H2O <=> (2S,4S)-4-Hydroxy-2,3,4,5-tetrahydrodipicolinate + NADH + H+ (R04198, EC 1.17.1.8). Catalysed by 4-hydroxy-tetrahydrodipicolinate reductase: D3H41_02190. Alternatively: 2,3,4,5-Tetrahydrodipicolinate + NADP+ + H2O <=> (2S,4S)-4-Hydroxy-2,3,4,5-tetrahydrodipicolinate + NADPH + H+ (R04199, EC 1.17.1.8). Catalysed by 4-hydroxy-tetrahydrodipicolinate reductase: D3H41_02190.
(5) 2,3,4,5-Tetrahydrodipicolinate => N-Succinyl-2-L-amino-6-oxoheptanedioate. Succinyl-CoA + 2,3,4,5-Tetrahydrodipicolinate + H2O <=> CoA + N-Succinyl-2-L-amino-6-oxoheptanedioate (R04365, EC 2.3.1.117). Catalysed by 2,3,4,5-tetrahydropyridine-2,6-dicarboxylate N-succinyltransferase: dapD (D3H41_12965).
(6) N-Succinyl-2-L-amino-6-oxoheptanedioate <=> N-Succinyl-LL-2,6-diaminoheptanedioate. N-Succinyl-LL-2,6-diaminoheptanedioate + 2-Oxoglutarate <=> N-Succinyl-2-L-amino-6-oxoheptanedioate + L-Glutamate (R04475, EC 2.6.1.17). Catalysed by acetylornithine/N-succinyldiaminopimelate aminotransferase: D3H41_15185.
(7) N-Succinyl-LL-2,6-diaminoheptanedioate => LL-2,6-Diaminoheptanedioate. N-Succinyl-LL-2,6-diaminoheptanedioate + H2O <=> Succinate + LL-2,6-Diaminoheptanedioate (R02734, EC 3.5.1.18). Catalysed by succinyl-diaminopimelate desuccinylase: dapE (D3H41_12330).
(8) LL-2,6-Diaminoheptanedioate <=> meso-2,6-Diaminoheptanedioate (R02735, EC 5.1.1.7). Catalysed by diaminopimelate epimerase: D3H41_16175.
(9) meso-2,6-Diaminoheptanedioate => L-Lysine. meso-2,6-Diaminoheptanedioate <=> L-Lysine + CO2 (R00451, EC 4.1.1.20). Catalysed by diaminopimelate decarboxylase: lysA (D3H41_16180), D3H41_22890.

Further reactions
- meso-2,6-Diaminoheptanedioate => UDP-N-acetylmuramoyl-L-alanyl-gamma-D-glutamyl-meso-2,6-diaminopimelate. ATP + UDP-N-acetylmuramoyl-L-alanyl-D-glutamate + meso-2,6-Diaminoheptanedioate <=> ADP + Orthophosphate + UDP-N-acetylmuramoyl-L-alanyl-gamma-D-glutamyl-meso-2,6-diaminopimelate (R02788, EC 6.3.2.13). Catalysed by UDP-N-acetylmuramoyl-L-alanyl-D-glutamate--2,6-diaminopimelate ligase: D3H41_02120.
- UDP-N-acetylmuramoyl-L-alanyl-gamma-D-glutamyl-meso-2,6-diaminopimelate => UDP-N-acetylmuramoyl-L-alanyl-D-glutamyl-6-carboxy-L-lysyl-D-alanyl-D-alanine. ATP + UDP-N-acetylmuramoyl-L-alanyl-gamma-D-glutamyl-meso-2,6-diaminopimelate + D-Alanyl-D-alanine <=> ADP + Orthophosphate + UDP-N-acetylmuramoyl-L-alanyl-D-glutamyl-6-carboxy-L-lysyl-D-alanyl-D-alanine (R04617, EC 6.3.2.10). Catalysed by UDP-N-acetylmuramoyl-tripeptide--D-alanyl-D-alanine ligase: murF (D3H41_02125).
- L-Homoserine <=> L-Aspartate 4-semialdehyde. L-Homoserine + NAD+ <=> L-Aspartate 4-semialdehyde + NADH + H+ (R01773, EC 1.1.1.3). Catalysed by bifunctional aspartokinase / homoserine dehydrogenase 1: D3H41_02320; bifunctional aspartokinase / homoserine dehydrogenase 2: D3H41_15025.
- L-Homoserine <=> L-Aspartate 4-semialdehyde. L-Homoserine + NADP+ <=> L-Aspartate 4-semialdehyde + NADPH + H+ (R01775, EC 1.1.1.3). Catalysed by bifunctional aspartokinase / homoserine dehydrogenase 1: D3H41_02320; bifunctional aspartokinase / homoserine dehydrogenase 2: D3H41_15025.

Modules complete in this genome
- Lysine biosynthesis, succinyl-DAP pathway, aspartate => lysine (M00016)
